Organism: Hoyosella subflava DQS3-9A1, genome GCF_000214175.1 (Actinomycetota); 20 of 21 orthologous groups of one pathway present.

- RpsA, Ribosomal protein S1 (COG0539): AS9A_RS07180 (WP_013806288.1, 489 aa)
- RpsB, Ribosomal protein S2 (COG0052): AS9A_RS07640 (WP_013806379.1, 286 aa)
- RpsC, Ribosomal protein S3 (COG0092): AS9A_RS02325 (WP_013805284.1, 270 aa)
- RpsD, Ribosomal protein S4 or related protein (COG0522): AS9A_RS02425 (WP_041450801.1, 201 aa)
- RpsE, Ribosomal protein S5 (COG0098): AS9A_RS02380 (WP_013805295.1, 215 aa)
- RpsF, Ribosomal protein S6 (COG0360): AS9A_RS21655 (WP_013809311.1, 95 aa)
- RpsG, Ribosomal protein S7 (COG0049): AS9A_RS02200 (WP_013805257.1, 156 aa)
- RpsH, Ribosomal protein S8 (COG0096): AS9A_RS02365 (WP_013805292.1, 132 aa)
- RpsI, Ribosomal protein S9 (COG0103): AS9A_RS19365 (WP_192808205.1, 151 aa)
- RpsJ, Ribosomal protein S10 (COG0051): AS9A_RS02290 (WP_003938093.1, 101 aa)
- RpsK, Ribosomal protein S11 (COG0100): AS9A_RS02420 (WP_013805302.1, 137 aa)
- RpsL, Ribosomal protein S12 (COG0048): AS9A_RS02195 (WP_013805256.1, 124 aa)
- RpsM, Ribosomal protein S13 (COG0099): AS9A_RS02415 (WP_013805301.1, 124 aa)
- RpsN, Ribosomal protein S14 (COG0199): AS9A_RS02360 (WP_013805291.1, 61 aa), AS9A_RS17105 (WP_013808363.1, 101 aa)
- RpsO, Ribosomal protein S15P/S13E (COG0184): AS9A_RS07910 (WP_013806436.1, 89 aa)
- RpsP, Ribosomal protein S16 (COG0228): AS9A_RS07570 (WP_013806364.1, 152 aa)
- RpsQ, Ribosomal protein S17 (COG0186): AS9A_RS02340 (WP_013805287.1, 103 aa)
- RpsR, Ribosomal protein S18 (COG0238): AS9A_RS17110 (WP_013808364.1, 84 aa), AS9A_RS21645 (WP_272942034.1, 73 aa)
- RpsS, Ribosomal protein S19 (COG0185): AS9A_RS02315 (WP_013805282.1, 93 aa)
- RpsT, Ribosomal protein S20 (COG0268): AS9A_RS05555 (WP_013805947.1, 87 aa)
Not found in this genome: RpsU (COG0828)

Pathway or system: Ribosome 30S subunit.
